EMBL GEMs Litoreibacter ascidiaceicola DSM 100566: Tyrosine, Tryptophan, and Phenylalanine Metabolism
Organism: Litoreibacter ascidiaceicola DSM 100566
20 reactions and 27 genes.
The model file names no subsystems; reactions are grouped by the subsystem or pathway that their identifiers have in BiGG, VMH, KEGG or MetaCyc, so a group may be only a fragment of its pathway.

reaction | equation | compartment | EC | gene rule | PMID
DDPA: 3-deoxy-D-arabino-heptulosonate 7-phosphate synthetase | D-Erythrose 4-phosphate + H2O + Phosphoenolpyruvate => 2-Dehydro-3-deoxy-D-arabino-heptonate 7-phosphate + Phosphate | cytosol | 2.5.1.54 | WP_073141329.1 | -
DHQS: 3-dehydroquinate synthase | 2-Dehydro-3-deoxy-D-arabino-heptonate 7-phosphate => 3-Dehydroquinate + Phosphate | cytosol | 4.2.3.4 | WP_073143480.1 | -
DHQTi: 3-dehydroquinate dehydratase, irreversible | 3-Dehydroquinate => 3-Dehydroshikimate + H2O | cytosol | 4.2.1.10 | WP_073141594.1 | -
SHK3Dr: Shikimate dehydrogenase | 3-Dehydroshikimate + H+ + NADPH <=> NADP+ + Shikimate | cytosol | 1.1.1.282 | WP_073139290.1 or WP_073144688.1 | -
SHKK: Shikimate kinase | ATP + Shikimate => ADP + H+ + Shikimate 5-phosphate | cytosol | 2.7.1.71 | WP_073143483.1 or WP_073146341.1 | -
PSCVT: 3-phosphoshikimate 1-carboxyvinyltransferase | Phosphoenolpyruvate + Shikimate 5-phosphate <=> 5-O-(1-Carboxyvinyl)-3-phosphoshikimate + Phosphate | cytosol | 2.5.1.19 | WP_073145406.1 | -
CHORS: Chorismate synthase | 5-O-(1-Carboxyvinyl)-3-phosphoshikimate => Chorismate + Phosphate | cytosol | 4.2.3.5 | WP_073144885.1 | -
ANS: Anthranilate synthase | Chorismate + L-Glutamine => Anthranilate + L-Glutamate + H+ + Pyruvate | cytosol | 4.1.3.27 | WP_073141441.1 and WP_073141750.1 | -
ANPRT: Anthranilate phosphoribosyltransferase | Anthranilate + 5-Phospho-alpha-D-ribose 1-diphosphate => Diphosphate + N-(5-Phospho-D-ribosyl)anthranilate | cytosol | 2.4.2.18 | WP_073141435.1 | -
PRAIi: Phosphoribosylanthranilate isomerase (irreversible) | N-(5-Phospho-D-ribosyl)anthranilate => 1-(2-Carboxyphenylamino)-1-deoxy-D-ribulose 5-phosphate | cytosol | 5.3.1.24 | WP_073145423.1 | -
IGPS: Indole-3-glycerol-phosphate synthase | 1-(2-Carboxyphenylamino)-1-deoxy-D-ribulose 5-phosphate + H+ => C'-(3-Indolyl)-glycerol 3-phosphate + CO2 + H2O | cytosol | 4.1.1.48 | WP_073141432.1 | -
TRPS1: Tryptophan synthase (indoleglycerol phosphate) | C'-(3-Indolyl)-glycerol 3-phosphate + L-Serine => Glyceraldehyde 3-phosphate + H2O + L-Tryptophan | cytosol | 4.2.1.20 | WP_073145425.1 and WP_073145450.1 | -
TRPS3: Tryptophan synthase (indoleglycerol phosphate) | C'-(3-Indolyl)-glycerol 3-phosphate => Glyceraldehyde 3-phosphate + Indole | cytosol | 4.2.1.20 | WP_073145450.1 | -
TRPS2: Tryptophan synthase (indole) | Indole + L-Serine => H2O + L-Tryptophan | cytosol | 4.2.1.20 | WP_073145425.1 | -
PHETA1: Phenylalanine transaminase | 2-Oxoglutarate + L-Phenylalanine <=> L-Glutamate + Phenylpyruvate | cytosol | 2.6.1.9 | WP_073140631.1 or WP_073141446.1 or WP_073142526.1 or WP_073142879.1 or WP_073143194.1 or WP_073143881.1 or WP_073144237.1 or WP_073145134.1 or WP_073146309.1 | -
TYRTA: Tyrosine transaminase | 2-Oxoglutarate + L-Tyrosine <=> 3-(4-Hydroxyphenyl)pyruvate + L-Glutamate | cytosol | 2.6.1.1, 2.6.1.5, 2.6.1.57 | WP_073140631.1 or WP_073141446.1 or WP_073142526.1 or WP_073142879.1 or WP_073143881.1 or WP_073145134.1 or WP_073146309.1 | -
IOR3b: Indolepyruvate ferredoxin oxidoreductase (hydroxyphenylpyvurate) | 3-(4-Hydroxyphenyl)pyruvate + CoA + Ferredoxin (oxidized form 4:2) <=> CO2 + H+ + 4 Hydroxyphenylacetyl CoA C29H42N7O18P3S + Ferredoxin (reduced form 4:2) | cytosol | - | - | -
CHORM: Chorismate mutase | Chorismate => Prephenate | cytosol | 5.4.99.5 | WP_073145770.1 | -
PPND: Prephenate dehydrogenase | NAD+ + Prephenate => 3-(4-Hydroxyphenyl)pyruvate + CO2 + NADH | cytosol | 1.3.1.12 | WP_073142528.1 or WP_073145406.1 | -
PPNDH: Prephenate dehydratase | H+ + Prephenate => CO2 + H2O + Phenylpyruvate | cytosol | 4.2.1.91 | WP_073145770.1 | -